# Biotin metabolism - Corynebacterium striatum
KEGG pathway cstr00780
Organism: Corynebacterium striatum (Prokaryotes > Bacteria > Actinomycetota > Corynebacterium)
The steps and any description are KEGG's general ones. This genome's genes are matched to them by orthology.
Class: Metabolism > Metabolism of cofactors and vitamins

Biotin (vitamin H or vitamin B7) is the essential cofactor of biotin-dependent carboxylases, such as pyruvate carboxylase and acetyl-CoA carboxylase. Mammals cannot synthesize biotin, while in bacteria, fungi, and plants it is synthesized from pimelate thioester through different pathways. In E. coli and many organisms, pimelate thioester is derived from malonyl-ACP. The pathway starts with the methylation to malonyl-ACP methyl ester, followed by the fatty acid chain elongation cycle to form pimeloyl-ACP methyl ester, which is then demethylated to form pimeloyl-ACP. Pimeloyl-ACP is converted to biotin through the final four steps in the biotin bicyclic ring assembly, which are conserved among biotin-producing organisms. In B. subtilis, biotin is derived from pimeloyl-ACP formed by oxidative cleavage of long-chain acyl-ACPs. Some bacteria synthesize biotin from pimeloyl-CoA derived from pimelate. Biotin is covalently attached to biotin-dependent carboxylase by biotin protein ligase, also known as holocarboxylase synthase in mammals, to form an active holocarboxylase. After degradation of the biotinylated carboxylase into biocytin, it is further degraded by biotinidase to release free biotin, which is recycled in holocarboxylase synthesis. Biotin is catabolized by beta-oxidation of the valeric acid side chain or oxidation of sulfur in the heterocyclic ring.

Biotin biosynthesis, pimeloyl-ACP/CoA => biotin (module M00123, complete in this genome)
Step 1: Pimeloyl-[acyl-carrier protein] => 8-Amino-7-oxononanoate. Pimeloyl-[acyl-carrier protein] + L-Alanine <=> 8-Amino-7-oxononanoate + Acyl-carrier protein + CO2 (R10124, EC 2.3.1.47). Catalysed by 8-amino-7-oxononanoate synthase: CBE89_06155.
Step 2: New starting compound: Pimeloyl-CoA => 8-Amino-7-oxononanoate. Pimeloyl-CoA + L-Alanine <=> 8-Amino-7-oxononanoate + CoA + CO2 (R03210, EC 2.3.1.47). Catalysed by 8-amino-7-oxononanoate synthase: CBE89_06155.
Step 3: 8-Amino-7-oxononanoate => 7,8-Diaminononanoate. S-Adenosyl-L-methionine + 8-Amino-7-oxononanoate <=> S-Adenosyl-4-methylthio-2-oxobutanoate + 7,8-Diaminononanoate (R03231, EC 2.6.1.62). Catalysed by adenosylmethionine---8-amino-7-oxononanoate aminotransferase: CBE89_00685.
Step 4: 7,8-Diaminononanoate => Dethiobiotin. ATP + 7,8-Diaminononanoate + CO2 <=> ADP + Orthophosphate + Dethiobiotin (R03182, EC 6.3.3.3). Catalysed by dethiobiotin synthetase: CBE89_00690.
Step 5: Dethiobiotin => Biotin. Dethiobiotin + Sulfur donor + 2 S-Adenosyl-L-methionine + 2 e- + 2 H+ <=> Biotin + 2 L-Methionine + 2 5'-Deoxyadenosine (R01078, EC 2.8.1.6). Catalysed by biotin synthase: CBE89_00600.

Further reactions
3-Ketoglutaryl-[acp] methyl ester => 3-Hydroxyglutaryl-[acp] methyl ester. 3-Ketoglutaryl-[acp] methyl ester + NADPH + H+ <=> 3-Hydroxyglutaryl-[acp] methyl ester + NADP+ (R10116, EC 1.1.1.100). Catalysed by 3-oxoacyl-[acyl-carrier protein] reductase: CBE89_03075, CBE89_03925.
3-Ketopimeloyl-[acp] methyl ester => 3-Hydroxypimeloyl-[acp] methyl ester. 3-Ketopimeloyl-[acp] methyl ester + NADPH + H+ <=> 3-Hydroxypimeloyl-[acp] methyl ester + NADP+ (R10120, EC 1.1.1.100). Catalysed by 3-oxoacyl-[acyl-carrier protein] reductase: CBE89_03075, CBE89_03925.
Pimelate => Pimeloyl-CoA. ATP + Pimelate + CoA <=> AMP + Diphosphate + Pimeloyl-CoA (R03209, EC 6.2.1.14). Catalysed by 6-carboxyhexanoate--CoA ligase: CBE89_06150.
8-Amino-7-(carboxyamino)nonanoate => Dethiobiotin. 8-Amino-7-(carboxyamino)nonanoate + ATP <=> Dethiobiotin + ADP + Orthophosphate (R12934, EC 6.3.3.3). Catalysed by dethiobiotin synthetase: CBE89_00690.
Biotin => Biotinyl-5'-AMP. ATP + Biotin <=> Diphosphate + Biotinyl-5'-AMP (R01074, EC 6.3.4.15). Catalysed by BirA family transcriptional regulator, biotin operon repressor / biotin---[acetyl-CoA-carboxylase] ligase: CBE89_10700.
Biotinyl-5'-AMP => Holo-[carboxylase]. Biotinyl-5'-AMP + Apo-[carboxylase] <=> AMP + Holo-[carboxylase] (R05145, EC 6.3.4.15). Catalysed by BirA family transcriptional regulator, biotin operon repressor / biotin---[acetyl-CoA-carboxylase] ligase: CBE89_10700.

Modules complete in this genome
Biotin biosynthesis, pimeloyl-ACP/CoA => biotin (M00123)
Biotin biosynthesis, BioW pathway, pimelate => pimeloyl-CoA => biotin (M00577)
